Transport, Outer Membrane in Silvibacterium bohemicum S15
Subsystem of EMBL GEMs Silvibacterium bohemicum S15, a genome-scale metabolic model of Silvibacterium bohemicum S15. It holds 15 reactions and 3 genes.
The model file names no subsystems; reactions are grouped by the subsystem or pathway that their identifiers have in BiGG, VMH, KEGG or MetaCyc, so a group may be only a fragment of its pathway.

reaction | equation | compartment | EC | gene rule | PMID
4-hydroxybenzaldehyde transport via diffusion (extracellular to periplasm) | 4-Hydroxybenzaldehyde [extracellular space] <=> 4-Hydroxybenzaldehyde [periplasm] | several | - | WP_050057553.1 or WP_082125486.1 | -
4-Hydroxybenzoate transport (extracellular) | 4-Hydroxybenzoate [extracellular space] <=> 4-Hydroxybenzoate [periplasm] | several | - | WP_050057553.1 or WP_082125486.1 | -
Arsenate transporter (extracellular to periplasm) | Arsenate [extracellular space] <=> Arsenate [periplasm] | several | - | WP_050057553.1 or WP_082125486.1 | -
Benzaldehyde transport via diffusion (Extra-organism to periplasm) | Benzaldehyde [periplasm] <=> Benzaldehyde [extracellular space] | several | - | WP_050057553.1 or WP_082125486.1 | -
Benzoate transport via diffusion (extracellular to periplasm) | Benzoate [extracellular space] <=> Benzoate [periplasm] | several | - | WP_050057553.1 or WP_082125486.1 | -
Catechol transport via diffusion  extracellular to periplasm | Catechol [extracellular space] <=> Catechol [periplasm] | several | - | - | -
Fe-enterobactin transport via ton system (extracellular) | Fe-enterobactin [extracellular space] + H+ [periplasm] => H+ [cytosol] + Fe-enterobactin [periplasm] | several | - | - | -
Guanine transport via diffusion (extracellular to periplasm) | Guanine [extracellular space] <=> Guanine [periplasm] | several | - | WP_050057553.1 or WP_082125486.1 | -
4-hydroxyphenylacetate transport via diffusion (extracellular to periplasm) | 4-Hydroxyphenylacetate [extracellular space] <=> 4-Hydroxyphenylacetate [periplasm] | several | - | WP_050058448.1 | -
KDO(2)-lipid IV A transport via vector (periplasm to extracellular) | KDO(2)-lipid IV(A) [periplasm] => KDO(2)-lipid IV(A) [extracellular space] | several | - | - | -
L-cysteate transport via ABC system  (extracellular to periplasm) | L-Cysteate [extracellular space] <=> L-Cysteate [periplasm] | several | - | WP_050057553.1 or WP_082125486.1 | -
Myo-inositol phosphate transport via diffusion (extracellular to periplasm) | Myo-Inositol hexakisphosphate [extracellular space] => Myo-Inositol hexakisphosphate [periplasm] | several | - | - | -
Oxalate:Formate antiporter (extracellular to periplasm) | Oxalate [extracellular space] <=> Oxalate [periplasm] | several | - | WP_050057553.1 or WP_082125486.1 | -
Salmochelin S4 Fe III transport via ton system extracellular | H+ [periplasm] + Salmochelin-S4-Fe-III [extracellular space] => H+ [cytosol] + Salmochelin-S4-Fe-III [periplasm] | several | - | - | -
Toluene  outer membrane porin transport | Toluene [extracellular space] <=> Toluene [periplasm] | several | - | WP_050057553.1 or WP_082125486.1 | -